AGORA2 Bacteroides caccae ERR2221107: Valine, leucine, and isoleucine metabolism
Organism: Bacteroides caccae ERR2221107
22 reactions and 13 genes.

1. (R)-2,3-Dihydroxy-3-methylpentanoate:NADP+ oxidoreductase, EC 1.1.1.86
   (R)-2,3-Dihydroxy-3-methylpentanoate + NADP+ <=> (R)-3-Hydroxy-3-methyl-2-oxopentanoate + H+ + NADPH  (cytosol)
   Genes: ERR2221107.contigs.RAST.CDS.867

2. (S)-2-Aceto-2-hydroxybutanoate isomerase, EC 1.1.1.86, 5.4.99.3
   (S)-2-Aceto-2-hydroxybutanoate <=> (R)-3-Hydroxy-3-methyl-2-oxopentanoate  (cytosol)
   Genes: ERR2221107.contigs.RAST.CDS.867

3. dihydroxy-acid dehydratase (2,3-dihydroxy-3-methylbutanoate), EC 4.2.1.9
   (R)-2,3-Dihydroxy-3-methylbutanoate => 3-methyl-2-oxobutanoate + H2O  (cytosol)
   Genes: ERR2221107.contigs.RAST.CDS.871

4. 3-methyl-2-oxobutanoate synthase, EC 2.3.3.13, 4.1.3.12
   3-Carboxy-3-hydroxy-4-methylpentanoate + CoA + H+ <=> 3-methyl-2-oxobutanoate + Acetyl-CoA + H2O  (cytosol)
   Genes: ERR2221107.contigs.RAST.CDS.729

5. Valine Transaminase, EC 2.6.1.42, 2.6.1.6
   2-Oxoglutarate + L-valine <=> 3-methyl-2-oxobutanoate + L-glutamate  (cytosol)
   Genes: ERR2221107.contigs.RAST.CDS.4216 or ERR2221107.contigs.RAST.CDS.3775

6. Isoleucine Transaminase, EC 2.6.1.42
   2-Oxoglutarate + L-isoleucine <=> 3-methyl-2-oxopentanoate + L-glutamate  (cytosol)
   Genes: ERR2221107.contigs.RAST.CDS.3775 or ERR2221107.contigs.RAST.CDS.4216

7. 2-oxoisovalerate dehydrogenase (acylating; 3-methyl-2-oxopentanoate), EC 1.2.1.25
   3-methyl-2-oxopentanoate + CoA + NAD+ => 2-methylbutanoyl-CoA(4-) + CO2 + NADH  (cytosol)

8. Leucine Transaminase, EC 2.6.1.42, 2.6.1.6, 2.6.1.67
   2-Oxoglutarate + L-leucine <=> 4-methyl-2-oxopentanoate + L-glutamate  (cytosol)
   Genes: ERR2221107.contigs.RAST.CDS.3775 or ERR2221107.contigs.RAST.CDS.4216

9. 2-oxoisovalerate dehydrogenase (acylating; 4-methyl-2-oxopentaoate), EC 1.2.1.25
   4-methyl-2-oxopentanoate + CoA + NAD+ <=> CO2 + Isovaleryl-CoA + NADH  (cytosol)

10. Dihydroxy-acid dehydratase (2,3-dihydroxy-3-methylpentanoate), EC 4.2.1.9
   (R)-2,3-Dihydroxy-3-methylpentanoate => 3-methyl-2-oxopentanoate + H2O  (cytosol)
   Genes: ERR2221107.contigs.RAST.CDS.871

11. 3-isopropylmalate dehydrogenase (EC 1.1.1.85)
   3-Carboxy-2-hydroxy-4-methylpentanoate + NAD+ <=> 3-Carboxy-4-methyl-2-oxopentanoate + H+ + NADH  (cytosol)
   Genes: ERR2221107.contigs.RAST.CDS.733

12. 3-isopropylmalate dehydratase, EC 4.2.1.33
   3-Carboxy-2-hydroxy-4-methylpentanoate <=> 2-Isopropylmaleate + H2O  (cytosol)
   Genes: ERR2221107.contigs.RAST.CDS.731 or ERR2221107.contigs.RAST.CDS.730 or (ERR2221107.contigs.RAST.CDS.731 and ERR2221107.contigs.RAST.CDS.730)

13. 2-isopropylmalate hydratase, EC 4.2.1.33
   2-Isopropylmaleate + H2O <=> 3-Carboxy-3-hydroxy-4-methylpentanoate  (cytosol)
   Genes: ERR2221107.contigs.RAST.CDS.731 or ERR2221107.contigs.RAST.CDS.730 or (ERR2221107.contigs.RAST.CDS.731 and ERR2221107.contigs.RAST.CDS.730)

14. ketol-acid reductoisomerase (2,3-dihydroxy-3-methylbutanoate), EC 1.1.1.86
   (R)-2,3-Dihydroxy-3-methylbutanoate + NADP+ <=> (S)-2-Acetolactate + H+ + NADPH  (cytosol)
   Genes: ERR2221107.contigs.RAST.CDS.867

15. 2-Acetolactate pyruvate-lyase (carboxylating), EC 2.2.1.6
   (S)-2-Acetolactate + Thiamine diphosphate <=> Hydroxy ethyl Thiamin diphosphate + Pyruvate  (cytosol)
   Genes: ERR2221107.contigs.RAST.CDS.869 and ERR2221107.contigs.RAST.CDS.870

16. (S)-2-Aceto-2-hydroxybutanoate pyruvate-lyase (carboxylating), EC 2.2.1.6
   2-Oxobutanoate + Hydroxy ethyl Thiamin diphosphate <=> (S)-2-Aceto-2-hydroxybutanoate + Thiamine diphosphate  (cytosol)
   Genes: ERR2221107.contigs.RAST.CDS.870 and ERR2221107.contigs.RAST.CDS.869

17. pyruvatethiamin diphosphate acetaldehydetransferase, EC 2.2.1.6
   H+ + Pyruvate + Thiamine diphosphate => CO2 + Hydroxy ethyl Thiamin diphosphate  (cytosol)
   Genes: ERR2221107.contigs.RAST.CDS.870 and ERR2221107.contigs.RAST.CDS.869

18. (S)-2-Acetolactate isomerase, EC 5.4.99.3, 1.1.1.86
   (S)-2-Acetolactate <=> 2-Oxo-3-hydroxyisovalerate  (cytosol)
   Genes: ERR2221107.contigs.RAST.CDS.867

19. ketol-acid reductoisomerase (2,3-dihydroxy-3-methylbutanoate), EC 1.1.1.86
   (R)-2,3-Dihydroxy-3-methylbutanoate + NADP+ <=> 2-Oxo-3-hydroxyisovalerate + H+ + NADPH  (cytosol)
   Genes: ERR2221107.contigs.RAST.CDS.867

20. Leucine oxidation by gut bacteria
   2 H2O + 3 L-leucine => CO2 + 2 Isocaproate + Isovalerate, 3-Methylbutanoate + 3 Ammonium  (cytosol)

21. Methylmalonyl Coenzyme A Decarboxylase, EC 4.1.1.9
   H+ + (S)-methylmalonyl-CoA(5-) => CO2 + Propanoyl-CoA  (cytosol)
   Genes: (ERR2221107.contigs.RAST.CDS.2352 or ERR2221107.contigs.RAST.CDS.352) or ERR2221107.contigs.RAST.CDS.349

22. Valine oxidation by gut bacteria
   4 H2O + 5 L-valine => CO2 + H+ + 6 Isobutyrate, 2-Methylpropanoate + 5 Ammonium  (cytosol)